One subsystem of EMBL GEMs Paenibacillus glucanolyticus 5162, a genome-scale metabolic model of Paenibacillus glucanolyticus 5162: 30 reactions and 32 genes.
The model file names no subsystems; reactions are grouped by the subsystem or pathway that their identifiers have in BiGG, VMH, KEGG or MetaCyc, so a group may be only a fragment of its pathway.

reaction | equation | compartment | EC | gene rule | PMID
Acetylornithine deacetylase | N2-Acetyl-L-ornithine + H2O → Acetate + Ornithine | cytosol | 3.5.1.16 | - | -
Ornithine carbamoyltransferase | Carbamoyl phosphate + Ornithine ⇌ L-Citrulline + H+ + Phosphate | cytosol | 2.1.3.3 | WP_036639894.1 | -
Argininosuccinate synthase | L-Aspartate + ATP + L-Citrulline → AMP + N(omega)-(L-Arginino)succinate + H+ + Diphosphate | cytosol | 6.3.4.5 | WP_036639891.1 | -
Argininosuccinate lyase | N(omega)-(L-Arginino)succinate ⇌ L-Arginine + Fumarate | cytosol | 4.3.2.1 | argH | -
Arginine decarboxylase | L-Arginine + H+ → Agmatine + CO2 | cytosol | 4.1.1.19 | WP_006209177.1 | -
Agmatinase | Agmatine + H2O → Putrescine + Urea | cytosol | 3.5.3.11 | speB | -
Putrescine Transaminase | 2-Oxoglutarate + Putrescine → 4-Aminobutanal + L-Glutamate | cytosol | 2.6.1.82 | - | -
Aminobutyraldehyde dehydrogenase | 4-Aminobutanal + H2O + NAD+ → 4-Aminobutanoate + 2 H+ + NADH | cytosol | 1.2.1.3 | WDY75_RS17125 | -
N-acetylglutamate synthase | Acetyl-CoA + L-Glutamate → N-Acetyl-L-glutamate + CoA + H+ | cytosol | 2.3.1.1 | WP_036639901.1 or WP_036644473.1 | -
Acetylglutamate kinase | N-Acetyl-L-glutamate + ATP → N-Acetyl-L-glutamyl 5-phosphate + ADP | cytosol | 2.7.2.8 | WP_036639898.1 | -
N-acetyl-g-glutamyl-phosphate reductase | N-Acetyl-L-glutamate 5-semialdehyde + NADP+ + Phosphate ⇌ N-Acetyl-L-glutamyl 5-phosphate + H+ + NADPH | cytosol | 1.2.1.38 | WP_006213036.1 | -
Acetylornithine transaminase | N2-Acetyl-L-ornithine + 2-Oxoglutarate ⇌ N-Acetyl-L-glutamate 5-semialdehyde + L-Glutamate | cytosol | 2.6.1.11 | WP_036639896.1 | -
Glutamate 5-kinase | ATP + L-Glutamate → ADP + L-Glutamate 5-phosphate | cytosol | 2.7.2.11 | - | -
Glutamate-5-semialdehyde dehydrogenase | L-Glutamate 5-phosphate + H+ + NADPH → L-Glutamate 5-semialdehyde + NADP+ + Phosphate | cytosol | 1.2.1.41 | WP_036636923.1 | -
L-glutamate 5-semialdehyde dehydratase (spontaneous) | L-Glutamate 5-semialdehyde → 1-Pyrroline-5-carboxylate + H+ + H2O | cytosol | - | none (spontaneous) | -
1-pyrroline-5-carboxylate dehydrogenase | 1-Pyrroline-5-carboxylate + 2 H2O + NAD+ → L-Glutamate + H+ + NADH | cytosol | 1.5.1.12 | WP_036643238.1 | -
2-keto-4-methylthiobutyrate transamination | L-Glutamate + 2-keto-4-methylthiobutyrate → 2-Oxoglutarate + L-Methionine | cytosol | 2.6.1.5, 2.6.1.57 | WDY75_RS13115 | -
Ornithine transaminase | 2-Oxoglutarate + Ornithine → L-Glutamate + L-Glutamate 5-semialdehyde | cytosol | 2.6.1.13 | WP_036636646.1 | -
Pyrroline-5-carboxylate reductase | 1-Pyrroline-5-carboxylate + 2 H+ + NADPH → NADP+ + L-Proline | cytosol | 1.5.1.2 | proC or WP_036644497.1 | -
Pyrroline-5-carboxylate reductase(nadh) | 1-Pyrroline-5-carboxylate + 2 H+ + NADH → NAD+ + L-Proline | cytosol | 1.5.99.8 | WP_036644497.1 | -
Spermidine synthase | S-Adenosylmethioninamine + Putrescine → 5-Methylthioadenosine + H+ + Spermidine | cytosol | 2.5.1.16 | speE | -
Methylthioadenosine nucleosidase | 5-Methylthioadenosine + H2O → 5-Methylthio-D-ribose + Adenine | cytosol | 3.2.2.9 | WP_036636542.1 | -
5-methylthioribose kinase | 5-Methylthio-D-ribose + ATP → ADP + H+ + 5-Methylthio-5-deoxy-D-ribose 1-phosphate | cytosol | 2.7.1.100 | mtnK | -
5-methylthioribose-1-phosphate isomerase | 5-Methylthio-5-deoxy-D-ribose 1-phosphate ⇌ 5-Methylthio-5-deoxy-D-ribulose 1-phosphate | cytosol | 5.3.1.23 | WP_036643378.1 | -
5-Methylthio-5-deoxy-D-ribulose 1-phosphate dehydratase | 5-Methylthio-5-deoxy-D-ribulose 1-phosphate → H2O + 2,3-diketo-5-methylthio-1-phosphopentane | cytosol | 4.2.1.109 | WP_036636919.1 | -
Adenosylmethionine decarboxylase | S-Adenosyl-L-methionine + H+ → S-Adenosylmethioninamine + CO2 | cytosol | 4.1.1.50 | speD or WP_036639738.1 | -
Aminopeptidase (pro-gly) | H2O + L-Prolinylglycine → Glycine + L-Proline | cytosol | - | WDY75_RS20550 or WP_036639705.1 or WP_036642392.1 or WP_036642730.1 | -
Carbamoyl-phosphate synthase (glutamine-hydrolysing) | 2 ATP + L-Glutamine + H2O + Bicarbonate → 2 ADP + Carbamoyl phosphate + L-Glutamate + 2 H+ + Phosphate | cytosol | 6.3.5.5 | carB and WP_036637924.1 | -
Succinate-semialdehyde dehydrogenase (NAD) | H2O + NAD+ + Succinic semialdehyde → 2 H+ + NADH + Succinate | cytosol | 1.2.1.24 | WP_036639801.1 or WP_036641933.1 | -
Succinate-semialdehyde dehydrogenase (NADP) | H2O + NADP+ + Succinic semialdehyde → 2 H+ + NADPH + Succinate | cytosol | 1.2.1.79 | WP_036641933.1 | -

Genes: WDY75_RS17125, WP_036639898.1, WP_036639901.1, WP_036644473.1, WP_036639896.1, speD, WP_036639738.1, speB, WP_006213036.1, WDY75_RS20550, WP_036639705.1, WP_036642392.1, WP_036642730.1, WP_006209177.1, argH, WP_036639891.1, carB, WP_036637924.1, WP_036636923.1, WP_036636919.1, WP_036636542.1, WP_036643378.1, mtnK, WP_036639894.1, WP_036636646.1, WP_036643238.1, proC, WP_036644497.1, speE, WP_036639801.1, WP_036641933.1, WDY75_RS13115

Subsystem: Arginine and proline metabolism